MapMan bin: Carbohydrate metabolism > plastidial glycolysis > triosephosphate isomerase
Species: Oryza alta
Database: MapMan bin assignment (PLAZA 5.0)
Identifier: 3.12.3
Parent bin: Carbohydrate metabolism > plastidial glycolysis

Genes assigned to this bin (1):
- GWHGAZTO052464
